Folate Metabolism in Spirosoma luteum DSM 19990
Subsystem of EMBL GEMs Spirosoma luteum DSM 19990, a genome-scale metabolic model of Spirosoma luteum DSM 19990. It holds 10 reactions and 9 genes.
The model file names no subsystems; reactions are grouped by the subsystem or pathway that their identifiers have in BiGG, VMH, KEGG or MetaCyc, so a group may be only a fragment of its pathway.

reaction | equation | compartment | EC | gene rule | PMID
Glycolaldehyde dehydrogenase | Glycolaldehyde + H2O + NAD+ -> Glycolate + 2 H+ + NADH | cytosol | 1.2.1.21 | WP_018618398.1 or WP_018621382.1 | -
2-amino-4-hydroxy-6-hydroxymethyldihydropteridine diphosphokinase | ATP + 2 Amino 4 hydroxy 6 hydroxymethyl 7 8 dihydropteridine -> AMP + H+ + 2 Amino 4 hydroxy 6 hydroxymethyl 7 8 dihydropteridine diphosphate | cytosol | - | WP_018619272.1 | -
Dihydropteroate synthase | 4-Aminobenzoate + 2 Amino 4 hydroxy 6 hydroxymethyl 7 8 dihydropteridine diphosphate -> Dihydropteroate + Diphosphate | cytosol | 2.5.1.15 | WP_018621674.1 | -
Methylenetetrahydrofolate dehydrogenase (NADP) | 5,10-Methylenetetrahydrofolate + NADP+ <-> 5,10-Methenyltetrahydrofolate + NADPH | cytosol | 1.5.1.5 | WP_018621047.1 | -
Methenyltetrahydrofolate cyclohydrolase | H2O + 5,10-Methenyltetrahydrofolate <-> 10-Formyltetrahydrofolate + H+ | cytosol | 3.5.4.9 | WP_018621047.1 | -
Formyltetrahydrofolate deformylase | 10-Formyltetrahydrofolate + H2O -> Formate + H+ + 5,6,7,8-Tetrahydrofolate | cytosol | 3.5.1.10 | WP_018618762.1 | -
Tetrahydrofolate aminomethyltransferase | H2O + 5,10-Methenyltetrahydrofolate -> 5-Formyltetrahydrofolate + H+ | cytosol | 2.1.2.10 | WP_018618149.1 | -
Aminomethyltransferase | 5-Formyltetrahydrofolate + H+ -> H2O + 5,10-Methenyltetrahydrofolate | cytosol | 2.1.2.10 | WP_018617926.1 | -
Dihydrofolate reductase | 7,8-Dihydrofolate + NADP+ <-> NADPH + Folate | cytosol | - | WP_018621810.1 | -
Folate reductase | NADPH + Folate -> 7,8-Dihydrofolate + NADP+ | cytosol | 1.5.1.3 | WP_018621810.1 | -